L-tryptophan biosynthesis in Psychroflexus salarius

Class: Amino-acid biosynthesis. Proteins placed by automatic annotation (unreviewed entries).

Sub-pathway: L-tryptophan from chorismate
Step 2 of 5: anthranilate phosphoribosyltransferase (EC 2.4.2.18). Genes: trpD (SAMN05444278_101221, A0A1M4SLM1)
  N-(5-phospho-beta-D-ribosyl)anthranilate + diphosphate = 5-phospho-alpha-D-ribose 1-diphosphate + anthranilate [RHEA:11768]
Step 3 of 5: phosphoribosylanthranilate isomerase (EC 5.3.1.24). Genes: trpF (SAMN05444278_101223, A0A1M4SLN3)
  N-(5-phospho-beta-D-ribosyl)anthranilate = 1-(2-carboxyphenylamino)-1-deoxy-D-ribulose 5-phosphate [RHEA:21540]
Step 4 of 5: indole-3-glycerol-phosphate synthase (EC 4.1.1.48). Genes: SAMN05444278_101222 (A0A1M4SLH9)
  1-(2-carboxyphenylamino)-1-deoxy-D-ribulose 5-phosphate + H(+) = (1S,2R)-1-C-(indol-3-yl)glycerol 3-phosphate + CO2 + H2O [RHEA:23476]
Step 5 of 5: tryptophan synthase (EC 4.2.1.20). Genes: trpA (SAMN05444278_101225, A0A1M4SLJ1), trpB (SAMN05444278_101224, A0A1M4SLN6)
  (1S,2R)-1-C-(indol-3-yl)glycerol 3-phosphate + L-serine = D-glyceraldehyde 3-phosphate + L-tryptophan + H2O [RHEA:10532]
